A KEGG organism pathway
Organism: Cyanobium gracile (Prokaryotes > Bacteria > Cyanobacteriota > Cyanobium)
The steps and any description are KEGG's general ones. This genome's genes are matched to them by orthology.

Reaction sequence 1
Step 1: Nitrate => Nitrite. Nitrite + H2O + 2 Oxidized ferredoxin <=> Nitrate + 2 Reduced ferredoxin (R00791, EC 1.7.7.2). Catalysed by ferredoxin-nitrate reductase: Cyagr_2444.
Step 2: Nitrite => Ammonia. Ammonia + 2 H2O + 6 Oxidized ferredoxin <=> Nitrite + 6 Reduced ferredoxin + 6 H+ (R00790, EC 1.7.7.1). Catalysed by ferredoxin-nitrite reductase: Cyagr_2450.

Further reactions
* Ammonia => L-Glutamine. ATP + L-Glutamate + Ammonia <=> ADP + Orthophosphate + L-Glutamine (R00253, EC 6.3.1.2). Catalysed by glutamine synthetase: Cyagr_0475, Cyagr_0996, Cyagr_1005, Cyagr_1013.
* L-Glutamine => L-Glutamate. 2 L-Glutamate + 2 Oxidized ferredoxin <=> L-Glutamine + 2-Oxoglutarate + 2 Reduced ferredoxin + 2 H+ (R00021, EC 1.4.7.1). Catalysed by glutamate synthase (ferredoxin): Cyagr_1859.
* CO2 => HCO3-. HCO3- + H+ <=> CO2 + H2O (R10092, EC 4.2.1.1). Catalysed by carbonic anhydrase: Cyagr_1029, Cyagr_2114, Cyagr_2518; carbonic anhydrase: Cyagr_0011.
* Formamide => Ammonia + Formate. Formamide + H2O <=> Formate + Ammonia (R00524, EC 3.5.1.49). Catalysed by formamidase: Cyagr_2535.
* Nitrile => Ammonia. Nitrile + 2 H2O <=> Carboxylate + Ammonia (R00540, EC 3.5.5.1). Catalysed by nitrilase: Cyagr_1964.

Other genes on the map
* Cyagr_2448: ABC-type nitrate/sulfonate/bicarbonate transport system, periplasmic component [K15576]
* Cyagr_2447: nitrate ABC transporter, permease protein [K15577]
* Cyagr_2446: nitrate transport ATP-binding subunits C and D [K15578; EC 7.3.2.4]
* Cyagr_2445: nitrate transport ATP-binding subunits C and D [K15579]

Name of this pathway: Nitrogen metabolism - Cyanobium gracile
KEGG pathway cgc00910
Class: Metabolism > Energy metabolism

Modules complete in this genome
* Assimilatory nitrate reduction, nitrate => ammonia (M00531)
